N(7)-methylguanine-tRNA biosynthesis in Sulfurospirillum deleyianum DSM 6946

Class: tRNA modification. Proteins placed by automatic annotation (unreviewed entries).

Member: tRNA (guanine(46)-N(7))-methyltransferase (EC 2.1.1.33). Genes: trmB (Sdel_0641, D1B060)
  guanosine(46) in tRNA + S-adenosyl-L-methionine = N(7)-methylguanosine(46) in tRNA + S-adenosyl-L-homocysteine [RHEA:42708]
